MapMan bin: Carbohydrate metabolism > starch metabolism > degradation > hydrolysis and phosphorolysis > plastidial glucanotransferase (DPE1)
Species: Glycine max
Database: MapMan bin assignment (PLAZA 5.0)
Identifier: 3.2.3.3.3
Parent bin: Carbohydrate metabolism > starch metabolism > degradation > hydrolysis and phosphorolysis

Genes assigned to this bin (2):
- LOC100795007 (4-alpha-glucanotransferase, chloroplastic/amyloplastic)
- LOC100785271 (4-alpha-glucanotransferase, chloroplastic/amyloplastic)
